Organism: Schistosoma mattheei. Proteins placed by automatic annotation (unreviewed entries).

Other members. Genes: SMTD_LOCUS877 (A0A183NFJ1), SMTD_LOCUS10984 (A0A183P9E8), SMTD_LOCUS12238 (A0A183PD02), SMTD_LOCUS14083 (A0A183PI95), SMTD_LOCUS16345 (A0A183PPQ9), SMTD_LOCUS17764 (A0A183PTS8), SMTD_LOCUS19065 (A0A183PXH9), SMTD_LOCUS20329 (A0A183Q143), SMTD_LOCUS8101 (A0A3P8E8Q2), SMTD_LOCUS5303 (A0A3P8G0H2)

Pathway: glycosylphosphatidylinositol-anchor biosynthesis (glycolipid biosynthesis) in Schistosoma mattheei.
